A KEGG organism pathway
Organism: Anaerostipes rhamnosivorans (Prokaryotes > Bacteria > Clostridia > Anaerostipes)
Genes are placed on KEGG's reference pathway by orthology. The organism may not use every step.

Reaction sequence 1 (genes listed for only part of it):
1) L-Glutamate => 4-Aminobutanoate. L-Glutamate <=> 4-Aminobutanoate + CO2 (R00261, EC 4.1.1.15). Catalysed by glutamate decarboxylase: AR1Y2_2938.
2) 4-Aminobutanoate <=> Succinate semialdehyde. Reaction R01648 or R10178. No gene is listed for this step.
3) Succinate semialdehyde => Succinate. Succinate semialdehyde + NAD+ + H2O <=> Succinate + NADH + H+ (R00713, EC 1.2.1.16). Catalysed by succinate-semialdehyde dehydrogenase / glutarate-semialdehyde dehydrogenase: AR1Y2_1752. Alternatively: Succinate semialdehyde + NADP+ + H2O <=> Succinate + NADPH + H+ (R00714, EC 1.2.1.16, 1.2.1.79). Catalysed by succinate-semialdehyde dehydrogenase / glutarate-semialdehyde dehydrogenase: AR1Y2_1752.

Further reactions:
* Acetyl-CoA <=> Acetoacetyl-CoA. 2 Acetyl-CoA <=> CoA + Acetoacetyl-CoA (R00238, EC 2.3.1.9). Catalysed by acetyl-CoA C-acetyltransferase: AR1Y2_2239.
* Acetoacetyl-CoA <=> Acetoacetate. Acetoacetyl-CoA + Acetate <=> Acetoacetate + Acetyl-CoA (R01359, EC 2.8.3.8). Catalysed by acetate CoA/acetoacetate CoA-transferase alpha subunit: AR1Y2_0565; acetate CoA/acetoacetate CoA-transferase beta subunit: AR1Y2_0564; acetate CoA-transferase: AR1Y2_1560.
* Pyruvate => Acetyl-CoA. Acetyl-CoA + Formate <=> CoA + Pyruvate (R00212, EC 2.3.1.54). Catalysed by formate C-acetyltransferase: AR1Y2_3300.
* Pyruvate => (S)-2-Acetolactate. (S)-2-Acetolactate + CO2 <=> 2 Pyruvate (R00226, EC 2.2.1.6). Catalysed by acetolactate synthase I/II/III large subunit: AR1Y2_1432, AR1Y2_2102, AR1Y2_2243; acetolactate synthase I/III small subunit: AR1Y2_1737, AR1Y2_2242.
* Pyruvate => Acetyl-CoA. 2 Reduced ferredoxin + Acetyl-CoA + CO2 + 2 H+ <=> 2 Oxidized ferredoxin + Pyruvate + CoA (R01196, EC 1.2.7.1). Catalysed by pyruvate-ferredoxin/flavodoxin oxidoreductase: AR1Y2_3042, AR1Y2_3066.
* Butanoyl-CoA => Crotonoyl-CoA. Butanoyl-CoA + FAD <=> FADH2 + Crotonoyl-CoA (R01175, EC 1.3.8.1). Catalysed by butyryl-CoA dehydrogenase: AR1Y2_1117, AR1Y2_2236, AR1Y2_3405.
* Crotonoyl-CoA => Butanoyl-CoA. Butanoyl-CoA + NAD+ <=> Crotonoyl-CoA + NADH + H+ (R01171, EC 1.3.1.44). Catalysed by enoyl-[acyl-carrier protein] reductase / trans-2-enoyl-CoA reductase (NAD+): AR1Y2_2121.
* Butanoyl-CoA <=> Butanoic acid. Butanoyl-CoA + Acetate <=> Butanoic acid + Acetyl-CoA (R01179, EC 2.8.3.8). Catalysed by acetate CoA/acetoacetate CoA-transferase alpha subunit: AR1Y2_0565; acetate CoA/acetoacetate CoA-transferase beta subunit: AR1Y2_0564; acetate CoA-transferase: AR1Y2_1560.
* Crotonoyl-CoA <=> (S)-3-Hydroxybutanoyl-CoA. (S)-3-Hydroxybutanoyl-CoA <=> Crotonoyl-CoA + H2O (R03026, EC 4.2.1.150). Catalysed by short-chain-enoyl-CoA hydratase: AR1Y2_1116, AR1Y2_2238.
* (S)-3-Hydroxybutanoyl-CoA <=> Acetoacetyl-CoA. (S)-3-Hydroxybutanoyl-CoA + NADP+ <=> Acetoacetyl-CoA + NADPH + H+ (R01976, EC 1.1.1.157). Catalysed by 3-hydroxybutyryl-CoA dehydrogenase: AR1Y2_2237.
* (R)-3-Hydroxybutanoyl-CoA <=> Crotonoyl-CoA. (R)-3-Hydroxybutanoyl-CoA <=> Crotonoyl-CoA + H2O (R03027, EC 4.2.1.55). Catalysed by 3-hydroxybutyryl-CoA dehydratase: AR1Y2_1561, AR1Y2_2849, AR1Y2_3145.
* 4-Hydroxybutanoic acid <=> Succinate semialdehyde. 4-Hydroxybutanoic acid + NAD+ <=> Succinate semialdehyde + NADH + H+ (R01644, EC 1.1.1.61). Catalysed by 4-hydroxybutyrate dehydrogenase: AR1Y2_2848.
* Vinylacetyl-CoA <=> Crotonoyl-CoA (R03031, EC 5.3.3.3). Catalysed by 4-hydroxybutyryl-CoA dehydratase / vinylacetyl-CoA-Delta-isomerase: AR1Y2_2847, AR1Y2_3067.
* 4-Hydroxybutanoic acid <=> 4-Hydroxybutyryl-CoA. 4-Hydroxybutanoic acid + Acetyl-CoA <=> 4-Hydroxybutyryl-CoA + Acetate (R05336, EC 2.8.3.-). Catalysed by 4-hydroxybutyrate CoA-transferase: AR1Y2_2846.
* 4-Hydroxybutyryl-CoA <=> Crotonoyl-CoA. 4-Hydroxybutyryl-CoA <=> Crotonoyl-CoA + H2O (R10782, EC 4.2.1.120). Catalysed by 4-hydroxybutyryl-CoA dehydratase / vinylacetyl-CoA-Delta-isomerase: AR1Y2_2847, AR1Y2_3067.

The pathway described above: Butanoate metabolism - Anaerostipes rhamnosivorans
KEGG pathway arf00650
Class: Metabolism > Carbohydrate metabolism
